# si:ch211-209f23.6
Organism: Danio rerio

Ligands in cell-cell communication lists:
1. si:ch211-209f23.6: listed by ConnectomeDB2025; inferred from the human pair; PMID 25799045, 30058241
2. si:dkey-11f4.14: listed by CellChatDB; CD48 signalling; cell-cell contact; PMID 26697006